Vesicle trafficking > post-Golgi trafficking > clathrin coated vesicle (CCV) machinery > AP-2 cargo adaptor complex > medium subunit mu (AP2M)
Sequoiadendron giganteum, MapMan bin assignment (PLAZA 5.0)

Identifier: 22.3.1.3.3
Parent bin: Vesicle trafficking > post-Golgi trafficking > clathrin coated vesicle (CCV) machinery > AP-2 cargo adaptor complex

Genes assigned to this bin (1):
- SEGI_20015
